Murein Biosynthesis in Cellulomonas carbonis T26
Subsystem of EMBL GEMs Cellulomonas carbonis T26, a genome-scale metabolic model of Cellulomonas carbonis T26. It holds 3 reactions and 4 genes.
The model file names no subsystems; reactions are grouped by the subsystem or pathway that their identifiers have in BiGG, VMH, KEGG or MetaCyc, so a group may be only a fragment of its pathway.

reaction | equation | compartment | EC | gene rule | PMID
Murein D,D-carboxypeptidase (murein5p3p) (periplasm) | H2O + Two linked disacharide pentapeptide and tripeptide murein units (uncrosslinked, middle of chain) => D-Alanine + Two linked disacharide tetrapeptide and tripeptide murein units (uncrosslinked, middle of chain) | periplasm | 3.4.16.4 | WP_043610266.1 | -
Murein polymerizing transglycosylase | 2 Undecaprenyl-diphospho-N-acetylmuramoyl-(N-acetylglucosamine)-L-ala-D-glu-meso-2,6-diaminopimeloyl-D-ala-D-ala [cytosol] => 2 H+ [cytosol] + 2 Undecaprenyl diphosphate [cytosol] + Two linked disacharide pentapeptide murein units (uncrosslinked, middle of chain) [periplasm] | several | - | WP_043609706.1 or WP_052425894.1 | -
Murein crosslinking transpeptidase 1B:(A2pm->A2pm) (periplasm) | Two linked disacharide pentapeptide murein units (uncrosslinked, middle of chain) => D-Alanyl-D-alanine + Two disacharide linked murein units, pentapeptide corsslinked tripeptide (A2pm->A2pm) (middle of chain) | periplasm | - | WP_043602767.1 | -